Organism: Candidatus Frankia alpina. Proteins placed by automatic annotation (unreviewed entries).

Member: glutamate--cysteine ligase (EC 6.3.2.2). Genes: egtA (E7Y31_00505, A0A4S5EW05)
  L-cysteine + L-glutamate + ATP = gamma-L-glutamyl-L-cysteine + ADP + phosphate + H(+) [RHEA:13285]
Member: L-histidine N(alpha)-methyltransferase (EC 2.1.1.44). Genes: egtD (E7Y31_00490, A0A4S5EUR8)
  L-histidine + 3 S-adenosyl-L-methionine = hercynine + 3 S-adenosyl-L-homocysteine + 3 H(+) [RHEA:38471]
Member: gamma-glutamyl hercynylcysteine S-oxide synthase (EC 1.14.99.50). Genes: egtB (E7Y31_00500, A0A4V3Z818)
  gamma-L-glutamyl-L-cysteine + hercynine + O2 = gamma-L-glutamyl-hercynylcysteine S-oxide + H2O [RHEA:42672]
Member: gamma-glutamyl hercynylcysteine S-oxide hydrolase (EC 3.5.1.118). Genes: egtC (E7Y31_00495, A0A4S5EUT5)
  gamma-L-glutamyl-hercynylcysteine S-oxide + H2O = S-(hercyn-2-yl)-L-cysteine S-oxide + L-glutamate [RHEA:42684]

Pathway: ergothioneine biosynthesis (amino-acid biosynthesis) in Candidatus Frankia alpina.
